A KEGG organism pathway
Organism: Taylorella equigenitalis 14/56 (Prokaryotes > Bacteria > Betaproteobacteria > Taylorella)
Projected from a reference pathway through KEGG orthologs, so not all of it need apply to this organism.

Reactions:
  NADPH + Glutathione disulfide => NADP+ + Glutathione. 2 Glutathione + NADP+ <=> Glutathione disulfide + NADPH + H+ (R00115, EC 1.8.1.7). Catalysed by glutathione reductase (NADPH): KUK_1231.
  Glutathione => Cys-Gly + L-Glutamate. Glutathione + H2O <=> Cys-Gly + L-Glutamate (R00494, EC 3.4.19.13). Catalysed by gamma-glutamyltranspeptidase / glutathione hydrolase: ggt (KUK_1266).
  Cys-Gly => Glycine + L-Cysteine. Cys-Gly + H2O <=> L-Cysteine + Glycine (R00899, EC 3.4.11.1, 3.4.11.2, 3.4.13.-). Catalysed by leucyl aminopeptidase: pepA (KUK_0043); aminopeptidase N: pepN (KUK_0017); dipeptidase D: pepD (KUK_0456).
  Glutathione + L-Amino acid => (5-L-Glutamyl)-L-amino acid + Cys-Gly. Glutathione + L-Amino acid <=> Cys-Gly + (5-L-Glutamyl)-L-amino acid (R01262, EC 2.3.2.2). Catalysed by gamma-glutamyltranspeptidase / glutathione hydrolase: ggt.
  RX + Glutathione => R-S-Glutathione. RX + Glutathione <=> Halide + R-S-Glutathione (R03522, EC 2.5.1.18). Catalysed by glutathione S-transferase: KUK_0839.
  R-S-Glutathione => R-S-Cysteinylglycine + L-Glutamate. R-S-Glutathione + H2O <=> R-S-Cysteinylglycine + L-Glutamate (R03916, EC 2.3.2.2). Catalysed by gamma-glutamyltranspeptidase / glutathione hydrolase: ggt.
  R-S-Cysteinylglycine => S-Substituted L-cysteine + Glycine. R-S-Cysteinylglycine + H2O <=> S-Substituted L-cysteine + Glycine (R04951, EC 3.4.11.1, 3.4.11.2, 3.4.13.-). Catalysed by leucyl aminopeptidase: pepA; aminopeptidase N: pepN; dipeptidase D: pepD.
  NADP+ => NADPH. Isocitrate + NADP+ <=> 2-Oxoglutarate + CO2 + NADPH + H+ (R00267, EC 1.1.1.42). Catalysed by isocitrate dehydrogenase: icd (KUK_0129).
  Putrescine => Spermidine. S-Adenosylmethioninamine + Putrescine <=> 5'-Methylthioadenosine + Spermidine (R01920, EC 2.5.1.16). Catalysed by spermidine synthase: KUK_0668.
  Cadaverine => Aminopropylcadaverine. S-Adenosylmethioninamine + Cadaverine <=> 5'-Methylthioadenosine + Aminopropylcadaverine (R08359, EC 2.5.1.16). Catalysed by spermidine synthase: KUK_0668.

The pathway described above: Glutathione metabolism - Taylorella equigenitalis 14/56
KEGG pathway teg00480
Class: Metabolism > Metabolism of other amino acids
